Phospholipid metabolism in Actinocatenispora comari

Class: Lipid metabolism. Proteins placed by automatic annotation (unreviewed entries).

Other members. Genes: NUM_12050 (A0A8J4A6V3), pgsA_2 (NUM_44800, A0A8J4EM60)
